Organism: Drosophila virilis. Proteins placed by automatic annotation (unreviewed entries).

Sub-pathway: protein N(6)-(lipoyl)lysine from octanoyl-[acyl-carrier-protein]
Step 1 of 2: lipoyl(octanoyl) transferase (EC 2.3.1.181). Genes: Dvir\GJ10728 (Dvir_GJ10728, B4M691)
  octanoyl-[ACP] + L-lysyl-[protein] = N(6)-octanoyl-L-lysyl-[protein] + holo-[ACP] + H(+) [RHEA:17665]
Step 2 of 2: lipoyl synthase (EC 2.8.1.8). Genes: Dvir\GJ11834 (Dvir_GJ11834, B4LD74)
  [[Fe-S] cluster scaffold protein carrying a second [4Fe-4S](2+) cluster] + N(6)-octanoyl-L-lysyl-[protein] + 2 oxidized [2Fe-2S]-[ferredoxin] + 2 S-adenosyl-L-methionine + 4 H(+) = [[Fe-S] cluster scaffold protein] + N(6)-[(R)-dihydrolipoyl]-L-lysyl-[protein] + 4 Fe(3+) + 2 hydrogen sulfide + 2 5'-deoxyadenosine + 2 L-methionine + 2 reduced [2Fe-2S]-[ferredoxin] [RHEA:16585]

Pathway: protein lipoylation via endogenous pathway (protein modification) in Drosophila virilis.
